A KEGG organism pathway
Organism: Gemella morbillorum (Prokaryotes > Bacteria > Bacilli > Gemella)
Genes are placed on KEGG's reference pathway by orthology. The organism may not use every step.

[Reactions]
* Chloroacetaldehyde => Chloroacetic acid. Chloroacetaldehyde + NAD+ + H2O <=> Chloroacetic acid + NADH + H+ (R05286, EC 1.2.1.3). Catalysed by aldehyde dehydrogenase (NAD+): aldA_1 (NCTC11323_00755).
* Chloroacetic acid => Glycolate. Chloroacetic acid + H2O <=> Glycolate + Hydrochloric acid (R05287, EC 3.8.1.2). Catalysed by 2-haloacid dehalogenase: yfnB_2 (NCTC11323_00576).
* trans-3-Chloro-2-propene-1-ol => trans-3-Chloroallyl aldehyde. trans-3-Chloro-2-propene-1-ol + NAD+ <=> trans-3-Chloroallyl aldehyde + NADH + H+ (R05233, EC 1.1.1.1). Catalysed by acetaldehyde dehydrogenase / alcohol dehydrogenase: adhE (NCTC11323_01229).
* trans-3-Chloroallyl aldehyde => trans-3-Chloroacrylic acid. trans-3-Chloroallyl aldehyde + H2O <=> trans-3-Chloroacrylic acid + 2 H+ (R05237, EC 1.2.1.3). Catalysed by aldehyde dehydrogenase (NAD+): aldA_1.
* cis-3-Chloro-2-propene-1-ol => cis-3-Chloroallyl aldehyde. cis-3-Chloro-2-propene-1-ol + NAD+ <=> cis-3-Chloroallyl aldehyde + NADH + H+ (R05234, EC 1.1.1.1). Catalysed by acetaldehyde dehydrogenase / alcohol dehydrogenase: adhE.
* cis-3-Chloroallyl aldehyde => cis-3-Chloroacrylic acid. cis-3-Chloroallyl aldehyde + H2O <=> cis-3-Chloroacrylic acid + 2 H+ (R05238, EC 1.2.1.3). Catalysed by aldehyde dehydrogenase (NAD+): aldA_1.

The pathway described above: Chloroalkane and chloroalkene degradation - Gemella morbillorum
KEGG pathway gmo00625
Class: Metabolism > Xenobiotics biodegradation and metabolism
